A KEGG organism pathway
Organism: Streptococcus oralis (Prokaryotes > Bacteria > Bacilli > Streptococcus)
Derived from the reference map by orthology, which does not show that the pathway is active here.

Genes
* mutS (SOR_1818): DNA mismatch repair protein MutS [K03555]
* SOR_1616: putative DNA mismatch repair protein, MutS2 family protein [K07456]
* mutL (SOR_1814): DNA mismatch repair protein MutL [K03572]
* pcrA (SOR_0933): ATP-dependent DNA helicase PcrA [K03657; EC 5.6.2.4]
* xseA (SOR_0856): exodeoxyribonuclease VII, large subunit [K03601; EC 3.1.11.6]
* xseB (SOR_0857): exodeoxyribonuclease VII, small subunit [K03602; EC 3.1.11.6]
* recJ (SOR_1482): single-stranded DNA-specific exonuclease [K07462; EC 3.1.-.-]
* ssbB (SOR_0402): single-strand DNA-binding protein B [K03111]
* ssbA (SOR_0642): single-strand DNA-binding protein [K03111]
* dnaE (SOR_1150): DNA polymerase III subunit alpha [K02337; EC 2.7.7.7]
* polC (SOR_0209): DNA polymerase III, alpha subunit [K03763; EC 2.7.7.7]
* dnaN (SOR_0002): DNA polymerase III subunit beta [K02338; EC 2.7.7.7]
* dnaX (SOR_0833): DNA polymerase III subunits gamma and tau [K02343; EC 2.7.7.7]
* holA (SOR_0780): DNA polymerase III subunit delta [K02340; EC 2.7.7.7]
* holB (SOR_1225): DNA polymerase III, delta prime subunit [K02341; EC 2.7.7.7]
* dnaQ (SOR_1102): DNA polymerase III, epsilon chain [K02342; EC 2.7.7.7]
* ligA (SOR_0958): DNA ligase, NAD-dependent [K01972; EC 6.5.1.2]

Name of this pathway: Mismatch repair - Streptococcus oralis
KEGG pathway sor03430
Class: Genetic Information Processing > Replication and repair

DNA mismatch repair (MMR) is a highly conserved biological pathway that plays a key role in maintaining genomic stability. MMR corrects DNA mismatches generated during DNA replication, thereby preventing mutations from becoming permanent in dividing cells. MMR also suppresses homologous recombination and was recently shown to play a role in DNA damage signaling. Defects in MMR are associated with genome-wide instability, predisposition to certain types of cancer including HNPCC, resistance to certain chemotherapeutic agents, and abnormalities in meiosis and sterility in mammalian systems. The Escherichia coli MMR pathway has been extensively studied and is well characterized. In E. coli, the mismatch-activated MutS-MutL-ATP complex licenses MutH to incise the nearest unmethylated GATC sequence. UvrD and an exonuclease generate a gap. This gap is filled by pol III and DNA ligase. The GATC sites are then methylated by Dam. Several human MMR proteins have been identified based on their homology to E. coli MMR proteins. These include human homologs of MutS and MutL. Although E. coli MutS and MutL proteins are homodimers, human MutS and MutL homologs are heterodimers. The role of hemimethylated dGATC sites as a signal for strand discrimination is not conserved from E. coli to human. Human MMR is presumed to be nick-directed in vivo, and is thought to discriminate daughter and template strands using a strand-specific nick.
